Organism: Arachnia propionica. Proteins placed by automatic annotation (unreviewed entries).

Sub-pathway: sn-glycerol 3-phosphate from glycerol
Step 1 of 1: glycerol kinase (EC 2.7.1.30). Genes: glpK (NCTC12967_02367, A0A3S4W885)
  glycerol + ATP = sn-glycerol 3-phosphate + ADP + H(+) [RHEA:21644]

Pathway: glycerol degradation via glycerol kinase pathway (polyol metabolism) in Arachnia propionica.
